EMBL GEMs Croceitalea dokdonensis DOKDO 023: Fatty acid activation
Organism: Croceitalea dokdonensis DOKDO 023
3 reactions and 1 gene.
The model file names no subsystems; reactions are grouped by the subsystem or pathway that their identifiers have in BiGG, VMH, KEGG or MetaCyc, so a group may be only a fragment of its pathway.

reaction | equation | compartment | EC | gene rule | PMID
FACOAL160: Fatty acid  CoA ligase  hexadecanoate | ATP + Coenzyme A + Hexadecanoate (n-C16:0) → AMP + Palmitoyl-CoA (n-C16:0CoA) + Diphosphate | cytosol | 6.2.1.3 | WP_054558867.1 | -
FACOAL161: Fatty acid  CoA ligase  hexadecenoate | ATP + Coenzyme A + Hexadecenoate (n-C16:1) → AMP + Hexadecenoyl-CoA (n-C16:1CoA) + Diphosphate | cytosol | - | WP_054558867.1 | -
FACOAL181: Fatty acid  CoA ligase  octadecenoate | ATP + Coenzyme A + Octadecenoate (n-C18:1) → AMP + Octadecenoyl-CoA (n-C18:1CoA) + Diphosphate | cytosol | - | WP_054558867.1 | -